2-deoxy-D-ribose 1-phosphate degradation in Phytophthora sojae strain P6497

Class: Carbohydrate degradation. Proteins placed by automatic annotation (unreviewed entries).

Sub-pathway: D-glyceraldehyde 3-phosphate and acetaldehyde from 2-deoxy-alpha-D-ribose 1-phosphate
Step 2 of 2: deoxyribose-phosphate aldolase (EC 4.1.2.4). Genes: PHYSODRAFT_543804 (G4Z899)
  2-deoxy-D-ribose 5-phosphate = D-glyceraldehyde 3-phosphate + acetaldehyde [RHEA:12821]
